Organism: Marchantia polymorpha
Source: MapMan bin assignment (PLAZA 5.0)

Genes assigned to this bin (1):
- Mapoly0013s0111

MapMan bin: Photosynthesis > photophosphorylation > photosystem II > assembly > HCF244-OHP assembly factor complex > scaffold component HCF244
Identifier: 1.1.1.3.7.1
Parent bin: Photosynthesis > photophosphorylation > photosystem II > assembly > HCF244-OHP assembly factor complex
